One subsystem of AGORA2 Leptotrichia wadei F0279, a genome-scale metabolic model of Leptotrichia wadei F0279, version 2.01: 8 reactions and 5 genes.
Reactions are grouped by the subsystem they have in other AGORA2 strains.

1. 5aizc decarboxylase, EC 4.1.1.21
   5-amino-1-(5-phospho-D-ribosyl)imidazole-4-carboxylate + H+ → 5-amino-1-(5-phospho-D-ribosyl)imidazole + CO2  (cytoplasm)
   Genes: (HMPREF9015_RS01240 and unknown gene) or HMPREF9015_RS01240
   MetaNetX MNXR81638

2. 5-Nucleotidase (IMP), EC 3.1.3.5, 3.1.3.99
   H2O + IMP → Inosine + phosphate  (cytoplasm)
   Genes: HMPREF9015_RS02400 or HMPREF9015_RS02375
   Rhea 27721; KEGG R01126; MetaNetX MNXR102030

3. Purine-Nucleoside Phosphorylase (Inosine), EC 2.4.2.1, 2.4.2.15
   Inosine + phosphate ⇌ Hypoxanthine + alpha-D-Ribose 1-phosphate  (cytoplasm)
   Genes: HMPREF9015_RS07935
   Rhea 27649; KEGG R01863; MetaNetX MNXR103347

4. Purine-Nucleoside Phosphorylase (Deoxyinosine), EC 2.4.2.1, 2.4.2.4
   Deoxyinosine + phosphate ⇌ 2-Deoxy-D-ribose 1-phosphate + Hypoxanthine  (cytoplasm)
   Genes: HMPREF9015_RS07935
   Rhea 27753; KEGG R02748; MetaNetX MNXR103348

5. Purine-Nucleoside Phosphorylase (Deoxyadenosine), EC 2.4.2.1
   2-deoxyadenosine + phosphate ⇌ 2-Deoxy-D-ribose 1-phosphate + Adenine  (cytoplasm)
   Genes: HMPREF9015_RS07935
   Rhea 27745; KEGG R02557; MetaNetX MNXR103344

6. Purine-Nucleoside Phosphorylase (Deoxyguanosine), EC 2.4.2.1, 2.4.2.4
   Deoxyguanosine + phosphate ⇌ 2-Deoxy-D-ribose 1-phosphate + Guanine  (cytoplasm)
   Genes: HMPREF9015_RS07935
   Rhea 27741; KEGG R01969; MetaNetX MNXR103346

7. Purine-Nucleoside Phosphorylase (Guanosine), EC 2.4.2.1, 2.4.2.15
   Guanosine + phosphate ⇌ Guanine + alpha-D-Ribose 1-phosphate  (cytoplasm)
   Genes: HMPREF9015_RS07935
   Rhea 13236; KEGG R02147; MetaNetX MNXR103345

8. Xanthine phosphoribosyltransferase, reversible, EC 2.4.2.22, 2.4.2.8
   Diphosphate + Xanthosine 5-phosphate ⇌ 5-Phospho-alpha-D-ribose 1-diphosphate + Xanthine  (cytoplasm)
   Genes: HMPREF9015_RS04690
   MetaNetX MNXR70076

Genes: HMPREF9015_RS01240, HMPREF9015_RS02400, HMPREF9015_RS02375, HMPREF9015_RS07935, HMPREF9015_RS04690

Subsystem: Purine catabolism